One subsystem of EMBL GEMs Ramlibacter tataouinensis 5 10, a genome-scale metabolic model of Ramlibacter tataouinensis 5 10: 68 reactions and 6 genes.
The model file names no subsystems; reactions are grouped by the subsystem or pathway that their identifiers have in BiGG, VMH, KEGG or MetaCyc, so a group may be only a fragment of its pathway.

- 3 Hydroxyphenylacetic acid [extracellular space] <=> 3 Hydroxyphenylacetic acid [periplasm]. 3 hydroxyphenylacetic acid transport via diffusion extracellular to periplasm, encoded by WP_061503722.1.
- Acetate [extracellular space] <=> Acetate [periplasm]. Acetate transport via diffusion (extracellular to periplasm), encoded by WP_061497008.1 or WP_061503433.1.
- L-Arginine [extracellular space] <=> L-Arginine [periplasm]. L-arginine transport via diffusion (extracellular to periplasm), no gene assigned.
- L-Asparagine [extracellular space] <=> L-Asparagine [periplasm]. L-asparagine transport via diffusion (extracellular to periplasm), no gene assigned.
- Arsenite [extracellular space] <=> Arsenite [periplasm]. Arsenite transport via diffusion (extracellular to periplasm), no gene assigned.
- Butanesulfonate [extracellular space] <=> Butanesulfonate [periplasm]. Butanesulfonate transport via diffusion (extracellular to periplasm), encoded by WP_061497008.1 or WP_061503433.1.
- Butyrate (n-C4:0) [extracellular space] <=> Butyrate (n-C4:0) [periplasm]. Butyrate transport via diffusion (extracellular to periplasm), encoded by WP_061497008.1 or WP_061503433.1.
- Calcium [extracellular space] <=> Calcium [periplasm]. Calcium (Ca+2) transport via diffusion (extracellular to periplasm) (EC 3.6.3.8), encoded by WP_061497008.1 or WP_061503433.1.
- Citrate [extracellular space] <=> Citrate [periplasm]. Citrate transport via diffusion (extracellular to periplasm), no gene assigned.
- Chloride [extracellular space] <=> Chloride [periplasm]. Chloride (Cl-1) transport via diffusion (extracellular to periplasm), encoded by WP_061497008.1 or WP_061503433.1.
- CO2 [extracellular space] <=> CO2 [periplasm]. CO2 transport via diffusion (extracellular to periplasm), encoded by WP_061497008.1 or WP_061503433.1.
- Co2+ [extracellular space] <=> Co2+ [periplasm]. Cobalt (Co+2) transport via diffusion (extracellular to periplasm), encoded by WP_061497008.1 or WP_061503433.1.
- Cu2+ [extracellular space] <=> Cu2+ [periplasm]. Copper (Cu+2) transport via diffusion (extracellular to periplasm), encoded by WP_061497008.1 or WP_061503433.1.
- L-Cysteine [extracellular space] <=> L-Cysteine [periplasm]. L-cysteine transport via diffusion (extracellular to periplasm), no gene assigned.
- D Arabinose [extracellular space] <=> D Arabinose [periplasm]. D-arabinose transport via diffusion (extracellular to periplasm), encoded by WP_061503722.1.
- Decanoate (n-C10:0) [extracellular space] <=> Decanoate (n-C10:0) [periplasm]. Decanoate transport via diffusion (extracellular to periplasm), no gene assigned.
- Ethanol [extracellular space] <=> Ethanol [periplasm]. Ethanol transport via diffusion (extracellular to periplasm), encoded by WP_061497008.1 or WP_061503433.1.
- Fe2+ [extracellular space] <=> Fe2+ [periplasm]. Iron (II) transport via diffusion (extracellular to periplasm), encoded by WP_061497008.1 or WP_061503433.1.
- Fe3+ [extracellular space] <=> Fe3+ [periplasm]. Iron (III) transport via diffusion (extracellular to periplasm), encoded by WP_061497008.1 or WP_061503433.1.
- Formate [extracellular space] <=> Formate [periplasm]. Formate transport via diffusion (extracellular to periplasm), encoded by WP_061497008.1 or WP_061503433.1.
- Sn-Glycero-3-phosphocholine [extracellular space] <=> Sn-Glycero-3-phosphocholine [periplasm]. Glycero-3-phosphocholine transport via diffusion (extracellular to periplasm), no gene assigned.
- Sn-Glycero-3-phospho-1-inositol [extracellular space] <=> Sn-Glycero-3-phospho-1-inositol [periplasm]. Glycero-3-phospho-1-inositol transport via diffusion (extracellular to periplasm), no gene assigned.
- Glycerophosphoserine [extracellular space] <=> Glycerophosphoserine [periplasm]. Glycerophosphserine transport via diffusion (extracellular to periplasm), no gene assigned.
- D-Galactose [extracellular space] <=> D-Galactose [periplasm]. D-galactose transport via diffusion (extracellular to periplasm), no gene assigned.
- D-Galacturonate [extracellular space] <=> D-Galacturonate [periplasm]. D-galacturonate transport via diffusion (extracellular to periplasm), encoded by WP_061497008.1 or WP_061503433.1.
- D-Glucuronate [extracellular space] <=> D-Glucuronate [periplasm]. D-glucuronat transport via diffusion (extracellular to periplasm), encoded by WP_061497008.1 or WP_061503433.1.
- L-Glutamine [extracellular space] <=> L-Glutamine [periplasm]. L-glutamine transport via diffusion (extracellular to periplasm), no gene assigned.
- Glycerol 2-phosphate [extracellular space] <=> Glycerol 2-phosphate [periplasm]. Glycerol-2-phosphate transport via diffusion (extracellular to periplasm), no gene assigned.
- Glycerol [extracellular space] <=> Glycerol [periplasm]. Glycerol transport via diffusion (extracellular to periplasm), encoded by WP_061497008.1 or WP_061503433.1.
- Glycine [extracellular space] <=> Glycine [periplasm]. Glycine transport via diffusion (extracellular to periplasm), no gene assigned.
- H2O [extracellular space] <=> H2O [periplasm]. H2O transport via diffusion (extracellular to periplasm), encoded by WP_061497008.1 or WP_061502367.1 or WP_061503433.1 or WP_082793398.1 (can also be spontaneous).
- H2 [extracellular space] <=> H2 [periplasm]. Hydrogen transport via diffusion (extracellular to periplasm), encoded by WP_061497008.1 or WP_061503433.1.
- L-Histidine [extracellular space] <=> L-Histidine [periplasm]. L-histidine transport via diffusion (extracellular to periplasm), no gene assigned.
- H+ [extracellular space] <=> H+ [periplasm]. Proton transport via diffusion (extracellular to periplasm), encoded by WP_061497008.1 or WP_061503433.1.
- Hexanoate (n-C6:0) [extracellular space] <=> Hexanoate (n-C6:0) [periplasm]. Hexanoate transport via diffusion (extracellular to periplasm), no gene assigned.
- Hypoxanthine [extracellular space] <=> Hypoxanthine [periplasm]. Hypoxanthine transport via diffusion (extracellular to periplasm), encoded by WP_061497008.1 or WP_061503433.1.
- L-Isoleucine [extracellular space] <=> L-Isoleucine [periplasm]. L-isoleucine transport via diffusion (extracellular to periplasm), encoded by WP_061497008.1 or WP_061503433.1.
- Potassium [extracellular space] <=> Potassium [periplasm]. Potassium transport via diffusion (extracellular to periplasm), encoded by WP_061497008.1 or WP_061503433.1.
- L-Leucine [extracellular space] <=> L-Leucine [periplasm]. L-leucine transport via diffusion (extracellular to periplasm), encoded by WP_061497008.1 or WP_061503433.1.
- L-Lysine [extracellular space] <=> L-Lysine [periplasm]. L-lysine transport via diffusion (extracellular to periplasm), encoded by WP_061497008.1 or WP_061503433.1.
- Methanol [extracellular space] <=> Methanol [periplasm]. Methanol transport via diffusion (extracellular to periplasm), encoded by WP_061497008.1 or WP_061503433.1.
- L-Methionine [extracellular space] <=> L-Methionine [periplasm]. L-methionine transport via diffusion (extracellular to periplasm), no gene assigned.
- Magnesium [extracellular space] <=> Magnesium [periplasm]. Magnesium (Mg+2) transport via diffusion (extracellular to periplasm), encoded by WP_061497008.1 or WP_061503433.1.
- Mn2+ [extracellular space] <=> Mn2+ [periplasm]. Manganese (Mn+2) transport via diffusion (extracellular to periplasm), encoded by WP_061497008.1 or WP_061503433.1.
- Molybdate [extracellular space] <=> Molybdate [periplasm]. Molybdate transport via diffusion (extracellular to periplasm), encoded by WP_061497008.1 or WP_061503433.1.
- Methanesulfonate [extracellular space] <=> Methanesulfonate [periplasm]. Methanesulfonate transport via diffusion (extracellular to periplasm), encoded by WP_061497008.1 or WP_061503433.1.
- Nitrous oxide [extracellular space] <=> Nitrous oxide [periplasm]. Nitrious oxide transport via diffusion (extracellular to periplasm), no gene assigned.
- Sodium [extracellular space] <=> Sodium [periplasm]. Sodium transport via diffusion (extracellular to periplasm), encoded by WP_061497008.1 or WP_061503433.1.
- Ammonium [extracellular space] <=> Ammonium [periplasm]. Ammonia transport via diffusion (extracellular to periplasm), encoded by WP_061497008.1 or WP_061503433.1 (can also be spontaneous).
- Nickel [extracellular space] <=> Nickel [periplasm]. Nickel transport via diffusion (extracellular to periplasm), encoded by WP_061497008.1 or WP_061503433.1.
- Nitrite [extracellular space] <=> Nitrite [periplasm]. Nitrite transport via diffusion (extracellular to periplasm), encoded by WP_061497008.1 or WP_061503433.1.
- Nitrate [extracellular space] <=> Nitrate [periplasm]. Nitrate transport via diffusion (extracellular to periplasm), encoded by WP_061497008.1 or WP_061503433.1.
- Octanoate (n-C8:0) [extracellular space] <=> Octanoate (n-C8:0) [periplasm]. Octanoate transport via diffusion (extracellular to periplasm), no gene assigned.
- Phosphate [extracellular space] <=> Phosphate [periplasm]. Phosphate transport via diffusion (extracellular to periplasm), encoded by WP_061497008.1 or WP_061503433.1.
- Propionate (n-C3:0) [extracellular space] <=> Propionate (n-C3:0) [periplasm]. Propionate transport via diffusion, encoded by WP_061497008.1 or WP_061503433.1.
- L-Prolinylglycine [extracellular space] <=> L-Prolinylglycine [periplasm]. L-Prolinylglycine transport via diffusion (extracellular to periplasm), no gene assigned.
- Putrescine [extracellular space] <=> Putrescine [periplasm]. Putrescine transport via diffusion (extracellular to periplasm), no gene assigned.
- Pyruvate [extracellular space] <=> Pyruvate [periplasm]. Pyruvate transport via diffusion (extracellular to periplasm), encoded by WP_061497008.1 or WP_061503433.1.
- Sulfite [extracellular space] <=> Sulfite [periplasm]. Sulfite transport via diffusion (extracellular to periplasm), encoded by WP_061497008.1 or WP_061503433.1.
- Sulfate [extracellular space] <=> Sulfate [periplasm]. Sulfate transport via diffusion (extracellular to periplasm), encoded by WP_061497008.1 or WP_061503433.1.
- Taurine [extracellular space] <=> Taurine [periplasm]. Taurine transport via diffusion (extracellular to periplasm), encoded by WP_061497008.1 or WP_061503433.1.
- L-Threonine [extracellular space] <=> L-Threonine [periplasm]. L-threonine transport via diffusion (extracellular to periplasm), no gene assigned.
- Thiosulfate [extracellular space] <=> Thiosulfate [periplasm]. Thiosulfate transport via diffusion (extracellular to periplasm), encoded by WP_061497008.1 or WP_061503433.1.
- Uracil [extracellular space] <=> Uracil [periplasm]. Uracil transport via diffusion (extracellular to periplasm), no gene assigned.
- Urea [extracellular space] <=> Urea [periplasm]. Urea transport via diffusion (extracellular to periplasm), encoded by WP_082793590.1.
- L-Valine [extracellular space] <=> L-Valine [periplasm]. L-valine transport via diffusion (extracellular to periplasm), encoded by WP_061497008.1 or WP_061503433.1.
- L-Xylulose [extracellular space] <=> L-Xylulose [periplasm]. L-xylulose transport via diffusion (extracellular to periplasm), no gene assigned.
- Zinc [extracellular space] <=> Zinc [periplasm]. Zinc (Zn+2) transport via diffusion (extracellular to periplasm), encoded by WP_061497008.1 or WP_061503433.1.

Genes: WP_061503722.1, WP_061497008.1, WP_061503433.1, WP_061502367.1, WP_082793398.1, WP_082793590.1

Subsystem: Transport, Outer Membrane Porin